A KEGG organism pathway
Organism: Vigna angularis (adzuki bean) (Eukaryotes > Plants > Eudicots > Pea family)
Projected from a reference pathway through KEGG orthologs, so not all of it need apply to this organism.

[Reaction sequence 1 (genes listed for only part of it)]
1) (9Z,12Z,15Z)-Octadecatrienoic acid => 13(S)-HPOT. (9Z,12Z,15Z)-Octadecatrienoic acid + Oxygen <=> 13(S)-HPOT (R07869, EC 1.13.11.12). Catalysed by lipoxygenase: 108318688, 108319146, 108319980, 108319986, 108340288, 108341692, 108345553, 108347100, 108347472, 128196372, 128196373.
2) 13(S)-HPOT => (9Z,15Z)-(13S)-12,13-Epoxyoctadeca-9,11,15-trienoic acid. 13(S)-HPOT <=> (9Z,15Z)-(13S)-12,13-Epoxyoctadeca-9,11,15-trienoic acid + H2O (R07863, EC 4.2.1.92). Catalysed by hydroperoxide dehydratase: 108325614, 108330719, 108335217, 108339581, 108341943.
3) (9Z,15Z)-(13S)-12,13-Epoxyoctadeca-9,11,15-trienoic acid <=> (9S,13S,15Z)-12-Oxophyto-10,15-dienoate (R03402, EC 5.3.99.6). Catalysed by allene oxide cyclase: 108327936, 108335689, 108344735.
4) (9S,13S,15Z)-12-Oxophyto-10,15-dienoate => (9S,13S,15Z)-12-Oxo-10,11-dihydrophyto-15-enoate. (9S,13S,15Z)-12-Oxo-10,11-dihydrophyto-15-enoate + NADP+ <=> (9S,13S,15Z)-12-Oxophyto-10,15-dienoate + NADPH + H+ (R03401, EC 1.3.1.42). Catalysed by 12-oxophytodienoic acid reductase: 108320830, 108320895, 108320907, 108320908, 108335173, 108337262, 108338315, 108338316, 108339776, 108342910.
5) (9S,13S,15Z)-12-Oxo-10,11-dihydrophyto-15-enoate => OPC8-CoA. ATP + (9S,13S,15Z)-12-Oxo-10,11-dihydrophyto-15-enoate + CoA <=> AMP + Diphosphate + OPC8-CoA (R07887, EC 6.2.1.-). Catalysed by OPC-8:0 CoA ligase 1: 108321978, 108338024.
6) OPC8-CoA => trans-2-Enoyl-OPC8-CoA. OPC8-CoA + FAD <=> trans-2-Enoyl-OPC8-CoA + FADH2 (R07888, EC 1.3.3.6). Catalysed by acyl-CoA oxidase: 108336013, 108340382, 108340383, 108344114, 108344951, 108347519.
7) trans-2-Enoyl-OPC8-CoA => 3-Oxo-OPC8-CoA. 3-Hydroxy-OPC8-CoA <=> trans-2-Enoyl-OPC8-CoA + H2O (R07889, EC 4.2.1.17). Catalysed by enoyl-CoA hydratase/3-hydroxyacyl-CoA dehydrogenase: 108342169, 108342180, 108345899. Alternatively: 3-Hydroxy-OPC8-CoA + NAD+ <=> 3-Oxo-OPC8-CoA + NADH + H+ (R07890, EC 1.1.1.211, 1.1.1.35). Catalysed by enoyl-CoA hydratase/3-hydroxyacyl-CoA dehydrogenase: 108342169, 108342180, 108345899.
8) 3-Oxo-OPC8-CoA => OPC6-CoA. OPC6-CoA + Acetyl-CoA <=> CoA + 3-Oxo-OPC8-CoA (R07891, EC 2.3.1.16). Catalysed by acetyl-CoA acyltransferase 1: 108326422.
9) OPC6-CoA => trans-2-Enoyl-OPC6-CoA. OPC6-CoA + FAD <=> trans-2-Enoyl-OPC6-CoA + FADH2 (R07892, EC 1.3.3.6). Catalysed by acyl-CoA oxidase: 108336013, 108340382, 108340383, 108344114, 108344951, 108347519.
10) trans-2-Enoyl-OPC6-CoA => 3-Oxo-OPC6-CoA. 3-Hydroxy-OPC6-CoA <=> trans-2-Enoyl-OPC6-CoA + H2O (R07893, EC 4.2.1.17). Catalysed by enoyl-CoA hydratase/3-hydroxyacyl-CoA dehydrogenase: 108342169, 108342180, 108345899. Alternatively: 3-Hydroxy-OPC6-CoA + NAD+ <=> 3-Oxo-OPC6-CoA + NADH + H+ (R07894, EC 1.1.1.211, 1.1.1.35). Catalysed by enoyl-CoA hydratase/3-hydroxyacyl-CoA dehydrogenase: 108342169, 108342180, 108345899.
11) 3-Oxo-OPC6-CoA => OPC4-CoA. OPC4-CoA + Acetyl-CoA <=> CoA + 3-Oxo-OPC6-CoA (R07895, EC 2.3.1.16). Catalysed by acetyl-CoA acyltransferase 1: 108326422.
12) OPC4-CoA => trans-2-Enoyl-OPC4-CoA. OPC4-CoA + FAD <=> trans-2-Enoyl-OPC4-CoA + FADH2 (R07896, EC 1.3.3.6). Catalysed by acyl-CoA oxidase: 108336013, 108340382, 108340383, 108344114, 108344951, 108347519.
13) trans-2-Enoyl-OPC4-CoA => 3-Oxo-OPC4-CoA. 3-Hydroxy-OPC4-CoA <=> trans-2-Enoyl-OPC4-CoA + H2O (R07897, EC 4.2.1.17). Catalysed by enoyl-CoA hydratase/3-hydroxyacyl-CoA dehydrogenase: 108342169, 108342180, 108345899. Alternatively: 3-Hydroxy-OPC4-CoA + NAD+ <=> 3-Oxo-OPC4-CoA + NADH + H+ (R07898, EC 1.1.1.211, 1.1.1.35). Catalysed by enoyl-CoA hydratase/3-hydroxyacyl-CoA dehydrogenase: 108342169, 108342180, 108345899.
14) 3-Oxo-OPC4-CoA => (+)-7-Isojasmonic acid CoA. (+)-7-Isojasmonic acid CoA + Acetyl-CoA <=> CoA + 3-Oxo-OPC4-CoA (R07899, EC 2.3.1.16). Catalysed by acetyl-CoA acyltransferase 1: 108326422.
15) (+)-7-Isojasmonic acid CoA => (+)-7-Isojasmonic acid. Reaction R07902. No gene is listed for this step.

[Further reactions]
- (9Z,12Z,15Z)-Octadecatrienoic acid => 9(S)-HPOT. (9Z,12Z,15Z)-Octadecatrienoic acid + Oxygen <=> 9(S)-HPOT (R07864, EC 1.13.11.12). Catalysed by lipoxygenase: 108318688, 108319146, 108319980, 108319986, 108340288, 108341692, 108345553, 108347100, 108347472, 128196372, 128196373.
- 9(S)-HPOT => 9,10-EOT. 9(S)-HPOT <=> 9,10-EOT + H2O (R07865, EC 4.2.1.92). Catalysed by hydroperoxide dehydratase: 108325614, 108330719, 108335217, 108339581, 108341943.
- 9(S)-HPOT => 3,6-Nonadienal + 9-Oxononanoic acid. 9(S)-HPOT <=> 9-Oxononanoic acid + 3,6-Nonadienal (R07868). Catalysed by hydroperoxide lyase: 108334010.
- (9Z,12Z,15Z)-Octadecatrienoic acid => 2(R)-HPOT. (9Z,12Z,15Z)-Octadecatrienoic acid + Oxygen <=> 2(R)-HPOT (R12775, EC 1.13.11.92). Catalysed by fatty acid alpha-dioxygenase: 108344585, 108345851.
- 13(S)-HPOT => 3-Hexenal + 12-Oxo-9(Z)-dodecenoic acid. 13(S)-HPOT <=> 12-Oxo-9(Z)-dodecenoic acid + 3-Hexenal (R07870). Catalysed by hydroperoxide lyase: 108334010.
- 3-Hexenal => 3-Hexenol. 3-Hexenal + NADH + H+ <=> 3-Hexenol + NAD+ (R10783, EC 1.1.1.1). Catalysed by alcohol dehydrogenase class-P: 108331990, 108338286, 108338292.
- 9-Hydroxy-12-oxo-10(E),15(Z)-octadecadienoic acid => 9-Hydroxy-12-oxo-15(Z)-octadecenoic acid. 9-Hydroxy-12-oxo-10(E),15(Z)-octadecadienoic acid + NADPH + H+ <=> 9-Hydroxy-12-oxo-15(Z)-octadecenoic acid + NADP+ (R12141, EC 1.3.1.-). Catalysed by chloroplastic oxoene reductase: 108326839, 108339716, 108340528.
- (-)-Jasmonic acid => Methyl jasmonate. S-Adenosyl-L-methionine + (-)-Jasmonic acid <=> S-Adenosyl-L-homocysteine + Methyl jasmonate (R05759, EC 2.1.1.141). Catalysed by jasmonate O-methyltransferase: 108337782.
- Phosphatidylcholine => (9Z,12Z,15Z)-Octadecatrienoic acid. Phosphatidylcholine + H2O <=> 1-Acyl-sn-glycero-3-phosphocholine + (9Z,12Z,15Z)-Octadecatrienoic acid (R07859, EC 3.1.1.4). Catalysed by secretory phospholipase A2: 108344720; TAG lipase / steryl ester hydrolase / phospholipase A2 / LPA acyltransferase: 108323295, 108326398.
- Phosphatidylcholine => (9Z,12Z,15Z)-Octadecatrienoic acid. Phosphatidylcholine + H2O <=> 2-Acyl-sn-glycero-3-phosphocholine + (9Z,12Z,15Z)-Octadecatrienoic acid (R07860, EC 3.1.1.32). Catalysed by phospholipase A1: 108327184, 108328645, 108328794, 108346799; phospholipase A1: 108322647, 108329061.

Name of this pathway: alpha-Linolenic acid metabolism - Vigna angularis (adzuki bean)
KEGG pathway var00592
Class: Metabolism > Lipid metabolism

[Modules complete in this genome]
- Jasmonic acid biosynthesis (M00113)
